L-phenylalanine biosynthesis in Agromyces mariniharenae

Class: Amino-acid biosynthesis. Proteins placed by automatic annotation (unreviewed entries).

Sub-pathway: phenylpyruvate from prephenate
Step 1 of 1: prephenate dehydratase (EC 4.2.1.51). Genes: pheA (FYC51_06455, A0A5S4V7R2)
  prephenate + H(+) = 3-phenylpyruvate + CO2 + H2O [RHEA:21648]
